Organism: Parahaliea aestuarii. Proteins placed by automatic annotation (unreviewed entries).

Sub-pathway: N-formimidoyl-L-glutamate from L-histidine
Step 1 of 3: histidine ammonia-lyase (EC 4.3.1.3). Genes: hutH (FVW59_11160, A0A5C8ZW62)
  L-histidine = trans-urocanate + NH4(+) [RHEA:21232]
Step 2 of 3: urocanate hydratase (EC 4.2.1.49). Genes: hutU (FVW59_11165, A0A5C8ZT75)
  4-imidazolone-5-propanoate = trans-urocanate + H2O [RHEA:13101]
Step 3 of 3: imidazolonepropionase (EC 3.5.2.7). Genes: hutI (FVW59_11175, A0A5C8ZVX8)
  4-imidazolone-5-propanoate + H2O = N-formimidoyl-L-glutamate [RHEA:23660]

Sub-pathway: L-glutamate from N-formimidoyl-L-glutamate (hydrolase route)
Step 1 of 1: formimidoylglutamase (EC 3.5.3.8). Genes: hutG (FVW59_11180, A0A5C8ZWZ5)
  N-formimidoyl-L-glutamate + H2O = formamide + L-glutamate [RHEA:22492]

Pathway: L-histidine degradation into L-glutamate (amino-acid degradation) in Parahaliea aestuarii.
